Organism: Lampropedia cohaerens. Proteins placed by automatic annotation (unreviewed entries).

Other members. Genes: AAV94_05255 (A0A0U1Q1B5), AAV94_01475 (A0A0U1Q385)

Pathway: osmoregulated periplasmic glucan (OPG) biosynthesis (glycan metabolism) in Lampropedia cohaerens.
